A KEGG organism pathway
Organism: Labrenzia sp. THAF35 (Prokaryotes > Bacteria > Alphaproteobacteria > Labrenzia)
Projected from a reference pathway through KEGG orthologs, so not all of it need apply to this organism.

Interactions and regulation (reference wiring, genes placed by orthology)
  Key: -> activation, -| inhibition, => induced expression, =| repressed expression, --- binding, -+- dissociation, ..> indirect effect, -/- lost interaction, ... state change.
  UDPMurNAc(oyl-L-Ala-D-gamma-Glu-L-Lys-D-Ala-D-Ala) -| ampR
  nagZ -| ampR (indirect effect)
  blaP -| beta-Lactam antibiotics
  beta-Lactam antibiotics -| pbpG2/mrcA1/mrcA2; ftsI; the complex of acrB1 group (acrB1, bepE1, acrB2, bepG, mdtB) + acrE group (acrE, mdtA1, srpA, bepF2, mdtA3) + bepC1/bepC2
  beta-Lactam antibiotics -> mppA group (mppA, oppB, oppC, gsiA11) (indirect effect)
  mppA group -> nagZ (indirect effect)
  nagZ -| mecI (indirect effect)
  mecI =| blaP

Genes
  nagZ (FIU93_20870): Beta-hexosaminidase [K01207; EC 3.2.1.52]
  ampR (FIU93_26170): HTH-type transcriptional activator AmpR [K17850]
  mppA (FIU93_26475): Periplasmic murein peptide-binding protein precursor [K15580]
  oppB (FIU93_26470): Oligopeptide transport system permease protein OppB [K15581]
  oppC (FIU93_26465): Oligopeptide transport system permease protein OppC [K15582]
  gsiA11 (FIU93_26460): Glutathione import ATP-binding protein GsiA [K10823, K15583]
  mecI (FIU93_11370): Methicillin resistance regulatory protein MecI [K02171]
  blaP (FIU93_26165): Beta-lactamase precursor [K17836; EC 3.5.2.6]
  acrE (FIU93_03775): Multidrug export protein AcrE precursor [K03585]
  mdtA1 (FIU93_09135): Multidrug resistance protein MdtA precursor [K03585]
  srpA (FIU93_09400): Solvent efflux pump periplasmic linker SrpA precursor [K03585]
  bepF2 (FIU93_19940): Efflux pump periplasmic linker BepF [K03585]
  mdtA3 (FIU93_26300): Multidrug resistance protein MdtA precursor [K03585]
  acrB1 (FIU93_03770): Multidrug efflux pump subunit AcrB [K18138]
  bepE1 (FIU93_09140): Efflux pump membrane transporter BepE [K18138]
  acrB2 (FIU93_09395): Multidrug efflux pump subunit AcrB [K18138]
  bepG (FIU93_19945): Efflux pump membrane transporter BepG [K18138]
  mdtB (FIU93_26295): Multidrug resistance protein MdtB [K18138]
  bepC1 (FIU93_10925): Outer membrane efflux protein BepC precursor [K12340]
  bepC2 (FIU93_21015): Outer membrane efflux protein BepC precursor [K12340]
  pbpG2 (FIU93_05575): Penicillin-binding protein 2D [K05366; EC 2.4.99.28, 3.4.16.4]
  mrcA1 (FIU93_17510): Penicillin-binding protein 1A [K05366; EC 2.4.99.28, 3.4.16.4]
  mrcA2 (FIU93_19175): Penicillin-binding protein 1A [K05366; EC 2.4.99.28, 3.4.16.4]
  ftsI (FIU93_14815): Peptidoglycan synthase FtsI [K03587; EC 3.4.16.4]

This pathway is beta-Lactam resistance - Labrenzia sp. THAF35.
KEGG pathway labt01501
Class: Human Diseases > Drug resistance: antimicrobial

The beta-lactam antibiotics are the most widely used group of antibiotics, which exert their effect by interfering with the structural crosslinking of peptidoglycans in bacterial cell walls. Over the past decades, a rapid increase in the number of beta-lactam-resistant clinical isolates is observed. Bacterial resistance to beta-lactam antibiotics can be achieved by any of the following strategies: producing inactivating enzymes called beta-lactamases, altering the beta-lactam targets of penicillin-binding proteins (PBPs), reducing transport of beta-lactams into the periplasmic space via changes in porins, and using the mechanisms for exclusion of beta-lactams by way of efflux pumps. Resistance may result from intrinsic properties of organisms, through gene mutations, and through plasmid- and transposon-specified genes.

Related pathways
  Peptidoglycan biosynthesis
